# Arginine and proline metabolism - Staphylococcus hyicus
KEGG pathway shu00330
Organism: Staphylococcus hyicus (Prokaryotes > Bacteria > Bacilli > Staphylococcus)
The steps and any description are KEGG's general ones. This genome's genes are matched to them by orthology.
Only part of this genome's gene assignments is listed here.
Class: Metabolism > Amino acid metabolism

[Proline metabolism (module M00972, complete in this genome)]
Step 1: L-Ornithine <=> L-Glutamate 5-semialdehyde. L-Ornithine + 2-Oxoglutarate <=> L-Glutamate 5-semialdehyde + L-Glutamate (R00667, EC 2.6.1.13). Catalysed by ornithine--oxo-acid transaminase: rocD (SHYC_09485).
Step 2: L-Glutamate 5-semialdehyde <=> (S)-1-Pyrroline-5-carboxylate. L-Glutamate 5-semialdehyde <=> (S)-1-Pyrroline-5-carboxylate + H2O (R03314). Non-enzymatic.
Step 3: (S)-1-Pyrroline-5-carboxylate <=> L-Proline. L-Proline + NAD+ <=> (S)-1-Pyrroline-5-carboxylate + NADH + H+ (R01248, EC 1.5.1.2). Catalysed by pyrroline-5-carboxylate reductase: proC (SHYC_07060). Alternatively: L-Proline + NADP+ <=> (S)-1-Pyrroline-5-carboxylate + NADPH + H+ (R01251, EC 1.5.1.2). Catalysed by pyrroline-5-carboxylate reductase: proC.
Step 4: L-Proline => (S)-1-Pyrroline-5-carboxylate. L-Proline + Quinone <=> (S)-1-Pyrroline-5-carboxylate + Hydroquinone (R01253, EC 1.5.5.2). Catalysed by proline dehydrogenase: putA (SHYC_05800).

[Further reactions]
* N4-Acetylaminobutanal => 4-Acetamidobutanoate. N4-Acetylaminobutanal + NAD+ + H2O <=> 4-Acetamidobutanoate + NADH + H+ (R05050, EC 1.2.1.3). Catalysed by aldehyde dehydrogenase (NAD+): aldA (SHYC_02410), SHYC_03670.
* L-Glutamate 5-semialdehyde => L-Glutamate. L-Glutamate 5-semialdehyde + NADP+ + H2O <=> L-Glutamate + NADPH + H+ (R13148, EC 1.2.1.88). Catalysed by 1-pyrroline-5-carboxylate dehydrogenase: rocA (SHYC_09490).
* L-Arginine => L-Ornithine. L-Arginine + H2O <=> L-Ornithine + Urea (R00551, EC 3.5.3.1). Catalysed by arginase: rocF (SHYC_03515).
* N(omega)-Hydroxyarginine => Nitric oxide. 2 N(omega)-Hydroxyarginine + Reduced flavodoxin + 2 Oxygen <=> 2 L-Citrulline + 2 Nitric oxide + Oxidized flavodoxin + 2 H2O (R11713, EC 1.14.14.47). Catalysed by nitric-oxide synthase, bacterial: nos (SHYC_04255).
* L-Arginine => N(omega)-Hydroxyarginine. 2 L-Arginine + 2 Reduced flavodoxin + 2 Oxygen <=> 2 N(omega)-Hydroxyarginine + 2 Oxidized flavodoxin + 2 H2O (R11712, EC 1.14.14.47). Catalysed by nitric-oxide synthase, bacterial: nos.
* 4-Aminobutyraldehyde => 4-Aminobutanoate. 4-Aminobutyraldehyde + NADP+ + H2O <=> 4-Aminobutanoate + NADPH + H+ (R01986, EC 1.2.1.3). Catalysed by aldehyde dehydrogenase (NAD+): aldA, SHYC_03670.
* 4-Aminobutyraldehyde => 4-Aminobutanoate. 4-Aminobutyraldehyde + NAD+ + H2O <=> 4-Aminobutanoate + NADH + H+ (R02549, EC 1.2.1.3). Catalysed by aldehyde dehydrogenase (NAD+): aldA, SHYC_03670.
* Putrescine => N-Acetylputrescine. Acetyl-CoA + Putrescine <=> CoA + N-Acetylputrescine (R01154, EC 2.3.1.57). Catalysed by diamine N-acetyltransferase: speG (SHYC_10395).
* L-Glutamate 5-semialdehyde => L-Glutamate. L-Glutamate 5-semialdehyde + NAD+ + H2O <=> L-Glutamate + NADH + H+ (R00245, EC 1.2.1.88). Catalysed by 1-pyrroline-5-carboxylate dehydrogenase: rocA.
* (S)-1-Pyrroline-5-carboxylate => L-Glutamate. (S)-1-Pyrroline-5-carboxylate + NAD+ + 2 H2O <=> L-Glutamate + NADH + H+ (R00707, EC 1.2.1.88). Catalysed by 1-pyrroline-5-carboxylate dehydrogenase: rocA.
* L-1-Pyrroline-3-hydroxy-5-carboxylate => Hydroxyproline. Hydroxyproline + NAD+ <=> L-1-Pyrroline-3-hydroxy-5-carboxylate + NADH + H+ (R03291, EC 1.5.1.2). Catalysed by pyrroline-5-carboxylate reductase: proC.
* L-1-Pyrroline-3-hydroxy-5-carboxylate => Hydroxyproline. Hydroxyproline + NADP+ <=> L-1-Pyrroline-3-hydroxy-5-carboxylate + NADPH + H+ (R03293, EC 1.5.1.2). Catalysed by pyrroline-5-carboxylate reductase: proC.
* L-4-Hydroxyglutamate semialdehyde => L-erythro-4-Hydroxyglutamate. L-erythro-4-Hydroxyglutamate + NADH + H+ <=> L-4-Hydroxyglutamate semialdehyde + NAD+ + H2O (R05051, EC 1.2.1.88). Catalysed by 1-pyrroline-5-carboxylate dehydrogenase: rocA.
* L-erythro-4-Hydroxyglutamate => (4R)-4-Hydroxy-2-oxoglutarate. D-Aspartate + (4R)-4-Hydroxy-2-oxoglutarate <=> Oxaloacetate + L-erythro-4-Hydroxyglutamate (R05053, EC 2.6.1.21). Catalysed by D-alanine transaminase: dat (SHYC_05885).
* L-1-Pyrroline-3-hydroxy-5-carboxylate => L-erythro-4-Hydroxyglutamate. L-1-Pyrroline-3-hydroxy-5-carboxylate + NAD+ + 2 H2O <=> L-erythro-4-Hydroxyglutamate + NADH + H+ (R04444, EC 1.2.1.88). Catalysed by 1-pyrroline-5-carboxylate dehydrogenase: rocA.
* L-1-Pyrroline-3-hydroxy-5-carboxylate => L-erythro-4-Hydroxyglutamate. L-1-Pyrroline-3-hydroxy-5-carboxylate + NADP+ + 2 H2O <=> L-erythro-4-Hydroxyglutamate + NADPH + H+ (R04445, EC 1.2.1.88). Catalysed by 1-pyrroline-5-carboxylate dehydrogenase: rocA.

[Modules complete in this genome]
* Proline degradation, proline => glutamate (M00970)
* Proline metabolism (M00972)
